Organism: Loktanella salsilacus. Proteins placed by automatic annotation (unreviewed entries).

Member: trehalose-phosphatase (EC 3.1.3.12). Genes: SAMN04488004_11268 (A0A1I4GGF3)
  alpha,alpha-trehalose 6-phosphate + H2O = alpha,alpha-trehalose + phosphate [RHEA:23420]
Other members. Genes: SAMN04488004_104230 (A0A1I4DP28)

Pathway: trehalose biosynthesis (glycan biosynthesis) in Loktanella salsilacus.
